Glycerol degradation via glycerol kinase pathway in Ophiocordyceps australis

Class: Polyol metabolism. Proteins placed by automatic annotation (unreviewed entries).

Other members. Genes: CDD81_641 (A0A2C5Y0S9), CDD81_942 (A0A2C5YG85), CDD82_5979 (A0A2C5YXT1), CDD82_4904 (A0A2C5Z3D5)
